Type III secretion system in Iodobacter ciconiae H11R3

Genome GCF_003952345.1 (Betaproteobacteria); 14 of 37 orthologous groups present.

- FlgN, Flagellar biosynthesis/type III secretory pathway chaperone FlgN (COG3418): EJO50_RS08515 (WP_125973308.1, 154 aa)
- MltE, Lytic murein transglycosylase or regulatory protein (may contain LysM/invasin domain), includes type III secretion system proteins IagB/IpgF/YsaH (COG0741): EJO50_RS01415 (WP_125971237.1, 199 aa), EJO50_RS05110 (WP_125972097.1, 158 aa), EJO50_RS14730 (WP_164521522.1, 503 aa), EJO50_RS15165 (WP_125975555.1, 632 aa)
- LcrH, Type III secretion system chaperone LcrH/SycD/CesD/SicA/SscA/SscB, contains TPR repeats (COG6021): EJO50_RS05035 (WP_125972069.1, 167 aa)
- SctF, Type III secretion system needle protein YscF/PrgI/MxiH/EscF/SsaG, SctF family (COG6012): EJO50_RS05100 (WP_125972093.1, 91 aa)
- SctJ, Type III secretion system inner ring protein YscJ/PrgK/MxiJ/HrcJ, SctJ family (COG4669): EJO50_RS05090 (WP_125972091.1, 240 aa)
- SctL, Flagellar biosynthesis/Type III secretion system stator protein FliH/YscL/OrgB/HrpE, SctL family (COG1317): EJO50_RS03390 (WP_164521418.1, 320 aa)
- SctN, Flagellar biosynthesis/Type III secretion system ATPase FliI/YscN/InvC/EscN, SctN family (COG1157): EJO50_RS03395 (WP_125976253.1, 465 aa), EJO50_RS04995 (WP_125972053.1, 429 aa)
- SctQ, Flagellar biosynthesis/Type III secretion system protein FliN/YscQ/SpaO/HrcQ, SctQ family (COG1886): EJO50_RS05010 (WP_125972059.1, 295 aa), EJO50_RS16550 (WP_125976018.1, 137 aa)
- SctR, Type III secretion system protein YscR/SpaP/EscR/HrcR, SctR family (COG4790): EJO50_RS05015 (WP_125972061.1, 219 aa)
- SctS, Type III secretion system protein YscS/SpaQ/EscS/HrcS, SctS family (COG4794): EJO50_RS05020 (WP_125972063.1, 86 aa)
- SctT, Type III secretion system protein YscT/SpaR/EscT/HrcT, SctT family (COG4791): EJO50_RS05025 (WP_125972065.1, 254 aa)
- SctW, Type III secretion system gate keeper YopN/LcrE/InvE/HrpJ, SctW family (COG6017): EJO50_RS04980 (WP_233702175.1, 370 aa)
- YlqH, Type III secretion system substrate exporter, FlhB-like (COG2257): EJO50_RS04460 (WP_125971856.1, 109 aa)
- YopM, Type III secretion system effector YopM, contains leucine-rich repeats (COG4886): EJO50_RS02090 (WP_125971352.1, 433 aa)
Not found in this genome: LcrQ (COG6030), SctA (COG6009), SctB (COG6010), SctD (COG6011), SctE (COG5613), SctG (COG3126), SctI (COG6013), SctK (COG6014), SctO (COG6015), SctP (COG6016), SctU (COG4792), SctV (COG4789), SycN (COG6023), TyeA (COG6024), YopE (COG6025), YopH (COG5599), YopP (COG6026), YopR (COG6028), YopT (COG6029), YscB (COG6020), YscE (COG6019), YscG (COG6018), YscX (COG6022)
